Ether lipid metabolism - Cronobacter sakazakii ES15
KEGG pathway csk00565
Organism: Cronobacter sakazakii ES15 (Prokaryotes > Bacteria > Enterobacteria > Cronobacter)
The steps and any description are KEGG's general ones. This genome's genes are matched to them by orthology.
Class: Metabolism > Lipid metabolism

## Reactions
  O-1-Alk-1-enyl-2-acyl-sn-glycero-3-phosphoethanolamine => 1-(1-Alkenyl)-sn-glycero-3-phosphoethanolamine. O-1-Alk-1-enyl-2-acyl-sn-glycero-3-phosphoethanolamine + H2O <=> 1-(1-Alkenyl)-sn-glycero-3-phosphoethanolamine + Carboxylate (R07379, EC 3.1.1.4). Catalysed by phospholipase A1/A2: pldA (ES15_3670).
  1-Radyl-2-acyl-sn-glycero-3-phosphocholine => 1-Organyl-2-lyso-sn-glycero-3-phosphocholine. 1-Radyl-2-acyl-sn-glycero-3-phosphocholine + H2O <=> 1-Organyl-2-lyso-sn-glycero-3-phosphocholine + Carboxylate (R07387, EC 3.1.1.4). Catalysed by phospholipase A1/A2: pldA.
